EMBL GEMs Dissulfuribacter thermophilus S69: Glycerophospholipid metabolism
Organism: Dissulfuribacter thermophilus S69
122 reactions and 13 genes.
The model file names no subsystems; reactions are grouped by the subsystem or pathway that their identifiers have in BiGG, VMH, KEGG or MetaCyc, so a group may be only a fragment of its pathway.

1. Acyl-(acyl carrier protein):phosphate acyltransferase (C12:0)
   Dodecanoyl-ACP (n-C12:0ACP) + H+ + Phosphate -> Acyl carrier protein + Dodecanoly-phosphate (n-C12:0)  (cytosol)
   Genes: WP_067616653.1

2. Acyl-phosphate:glycerol-3-phosphate acyltransferase (C12:0)
   Dodecanoly-phosphate (n-C12:0) + Glycerol 3-phosphate -> 1-dodecanoyl-sn-glycerol 3-phosphate + H+ + Phosphate  (cytosol)
   Genes: WP_067616495.1

3. 1-tetradecanoyl-sn-glycerol 3-phosphate O-acyltransferase (n-C12:0), EC 2.3.1.51
   1-dodecanoyl-sn-glycerol 3-phosphate + Dodecanoyl-ACP (n-C12:0ACP) -> Acyl carrier protein + 1,2-didodecanoyl-sn-glycerol 3-phosphate  (cytosol)
   Genes: WP_067615611.1

4. CDP-diacylglycerol synthetase (n-C12:0), EC 2.7.7.41
   CTP + H+ + 1,2-didodecanoyl-sn-glycerol 3-phosphate -> CDP-1,2-didodecanoylglycerol + Diphosphate  (cytosol)
   Genes: WP_067616064.1 or WP_067617563.1

5. Phosphatidylglycerol synthase (n-C12:0), EC 2.7.8.5
   CDP-1,2-didodecanoylglycerol + Glycerol 3-phosphate -> CMP + H+ + Phosphatidylglycerophosphate (didodecanoyl, n-C12:0)  (cytosol)
   Genes: WP_067615842.1 or WP_067620193.1

6. Phosphatidylglycerol phosphate phosphatase (n-C14:0), EC 3.1.3.27
   H2O + Phosphatidylglycerophosphate (didodecanoyl, n-C12:0) -> Phosphatidylglycerol (didodecanoyl, n-C12:0) + Phosphate  (cytosol)
   Genes: WP_067616506.1

7. Phosphatidylserine syntase (n-C12:0), EC 2.7.8.8
   CDP-1,2-didodecanoylglycerol + L-Serine -> CMP + H+ + Phosphatidylserine (didodecanoyl, n-C12:0)  (cytosol)
   Genes: WP_067618552.1

8. Phosphatidylserine decarboxylase (n-C12:0), EC 4.1.1.65
   H+ + Phosphatidylserine (didodecanoyl, n-C12:0) -> CO2 + Phosphatidylethanolamine (didodecanoyl, n-C12:0)  (cytosol)
   Genes: WP_067618549.1

9. Acylphosphatase (C12:0)
   Dodecanoly-phosphate (n-C12:0) + H2O -> Dodecanoate (n-C12:0) + 2 H+ + Phosphate  (cytosol)
   Genes: WP_067619361.1

10. 2-acyl-glycerophospho-ethanolamine acyltransferase (n-C12:0)
   2-Acyl-sn-glycero-3-phosphoethanolamine (n-C12:0) + ATP + Dodecanoate (n-C12:0) -> AMP + Phosphatidylethanolamine (didodecanoyl, n-C12:0) + Diphosphate  (cytosol)
   Genes: WP_067615616.1

11. 2-acyl-glycerophospho-glycerol acyltransferase (n-C12:0)
   2-Acyl-sn-glycero-3-phosphoglycerol (n-C12:0) + ATP + Dodecanoate (n-C12:0) -> AMP + Phosphatidylglycerol (didodecanoyl, n-C12:0) + Diphosphate  (cytosol)
   Genes: WP_067615616.1

12. Acyl-(acyl carrier protein):phosphate acyltransferase (C14:0)
   H+ + Myristoyl-ACP (n-C14:0ACP) + Phosphate -> Acyl carrier protein + Tetradecanoyl-phosphate (n-C14:0)  (cytosol)
   Genes: WP_067616653.1

13. Acyl-phosphate:glycerol-3-phosphate acyltransferase (C14:0)
   Glycerol 3-phosphate + Tetradecanoyl-phosphate (n-C14:0) -> 1-tetradecanoyl-sn-glycerol 3-phosphate + H+ + Phosphate  (cytosol)
   Genes: WP_067616495.1

14. 1-tetradecanoyl-sn-glycerol 3-phosphate O-acyltransferase (n-C14:0), EC 2.3.1.51
   1-tetradecanoyl-sn-glycerol 3-phosphate + Myristoyl-ACP (n-C14:0ACP) -> Acyl carrier protein + 1,2-ditetradecanoyl-sn-glycerol 3-phosphate  (cytosol)
   Genes: WP_067615611.1

15. CDP-diacylglycerol synthetase (n-C14:0), EC 2.7.7.41
   CTP + H+ + 1,2-ditetradecanoyl-sn-glycerol 3-phosphate -> CDP-1,2-ditetradecanoylglycerol + Diphosphate  (cytosol)
   Genes: WP_067616064.1 or WP_067617563.1

16. Phosphatidylglycerol synthase (n-C14:0)
   CDP-1,2-ditetradecanoylglycerol + Glycerol 3-phosphate -> CMP + H+ + Phosphatidylglycerophosphate (ditetradecanoyl, n-C14:0)  (cytosol)
   Genes: WP_067615842.1 or WP_067620193.1

17. Phosphatidylglycerol phosphate phosphatase (n-C14:0)
   H2O + Phosphatidylglycerophosphate (ditetradecanoyl, n-C14:0) -> Phosphatidylglycerol (ditetradecanoyl, n-C14:0) + Phosphate  (cytosol)
   Genes: WP_067616506.1

18. Phosphatidylserine syntase (n-C14:0)
   CDP-1,2-ditetradecanoylglycerol + L-Serine -> CMP + H+ + Phosphatidylserine (ditetradecanoyl, n-C14:0)  (cytosol)
   Genes: WP_067618552.1

19. Phosphatidylserine decarboxylase (n-C14:0)
   H+ + Phosphatidylserine (ditetradecanoyl, n-C14:0) -> CO2 + Phosphatidylethanolamine (ditetradecanoyl, n-C14:0)  (cytosol)
   Genes: WP_067618549.1

20. Acylphosphatase (C14:0)
   H2O + Tetradecanoyl-phosphate (n-C14:0) -> 2 H+ + Phosphate + Tetradecanoate (n-C14:0)  (cytosol)
   Genes: WP_067619361.1

21. 2-acyl-glycerophospho-ethanolamine acyltransferase (n-C14:0)
   2-Acyl-sn-glycero-3-phosphoethanolamine (n-C14:0) + ATP + Tetradecanoate (n-C14:0) -> AMP + Phosphatidylethanolamine (ditetradecanoyl, n-C14:0) + Diphosphate  (cytosol)
   Genes: WP_067615616.1

22. 2-acyl-glycerophospho-glycerol acyltransferase (n-C14:0)
   2-Acyl-sn-glycero-3-phosphoglycerol (n-C14:0) + ATP + Tetradecanoate (n-C14:0) -> AMP + Phosphatidylglycerol (ditetradecanoyl, n-C14:0) + Diphosphate  (cytosol)
   Genes: WP_067615616.1

23. Acyl-(acyl carrier protein):phosphate acyltransferase (C14:1)
   H+ + Phosphate + Cis-tetradec-7-enoyl-[acyl-carrier protein] (n-C14:1) -> Acyl carrier protein + Tetradecanoyl-phosphate (n-C14:1)  (cytosol)
   Genes: WP_067616653.1

24. Acyl-phosphate:glycerol-3-phosphate acyltransferase (C14:1)
   Glycerol 3-phosphate + Tetradecanoyl-phosphate (n-C14:1) -> 1-tetradec-7-enoyl-sn-glycerol 3-phosphate + H+ + Phosphate  (cytosol)
   Genes: WP_067616495.1

25. 1-tetradec-7-enoyl-sn-glycerol 3-phosphate O-acyltransferase (n-C14:1), EC 2.3.1.51
   1-tetradec-7-enoyl-sn-glycerol 3-phosphate + Cis-tetradec-7-enoyl-[acyl-carrier protein] (n-C14:1) -> Acyl carrier protein + 1,2-ditetradec-7-enoyl-sn-glycerol 3-phosphate  (cytosol)
   Genes: WP_067615611.1

26. CDP-diacylglycerol synthetase (n-C14:1), EC 2.7.7.41
   CTP + H+ + 1,2-ditetradec-7-enoyl-sn-glycerol 3-phosphate -> CDP-1,2-ditetradec-7-enoylglycerol + Diphosphate  (cytosol)
   Genes: WP_067616064.1

27. Phosphatidylglycerol synthase (n-C14:1)
   CDP-1,2-ditetradec-7-enoylglycerol + Glycerol 3-phosphate -> CMP + H+ + Phosphatidylglycerophosphate (ditetradec-7-enoyl, n-C14:1)  (cytosol)
   Genes: WP_067615842.1 or WP_067620193.1

28. Phosphatidylglycerol phosphate phosphatase (n-C14:1)
   H2O + Phosphatidylglycerophosphate (ditetradec-7-enoyl, n-C14:1) -> Phosphatidylglycerol (ditetradec-7-enoyl, n-C14:1) + Phosphate  (cytosol)
   Genes: WP_067616506.1

29. Phosphatidylserine syntase (n-C14:1)
   CDP-1,2-ditetradec-7-enoylglycerol + L-Serine -> CMP + H+ + Phosphatidylserine (ditetradec-7-enoyl, n-C14:1)  (cytosol)
   Genes: WP_067618552.1

30. Phosphatidylserine decarboxylase (n-C14:1)
   H+ + Phosphatidylserine (ditetradec-7-enoyl, n-C14:1) -> CO2 + Phosphatidylethanolamine (ditetradec-7-enoyl, n-C14:1)  (cytosol)
   Genes: WP_067618549.1

31. Acylphosphatase (C14:1)
   H2O + Tetradecanoyl-phosphate (n-C14:1) -> 2 H+ + Phosphate + Tetradecenoate (n-C14:1)  (cytosol)
   Genes: WP_067619361.1

32. 2-acyl-glycerophospho-ethanolamine acyltransferase (n-C14:1)
   2-Acyl-sn-glycero-3-phosphoethanolamine (n-C14:1) + ATP + Tetradecenoate (n-C14:1) -> AMP + Phosphatidylethanolamine (ditetradec-7-enoyl, n-C14:1) + Diphosphate  (cytosol)
   Genes: WP_067615616.1

33. 2-acyl-glycerophospho-glycerol acyltransferase (n-C14:1)
   2-Acyl-sn-glycero-3-phosphoglycerol (n-C14:1) + ATP + Tetradecenoate (n-C14:1) -> AMP + Phosphatidylglycerol (ditetradec-7-enoyl, n-C14:1) + Diphosphate  (cytosol)
   Genes: WP_067615616.1

34. Acyl-(acyl carrier protein):phosphate acyltransferase (C16:0)
   H+ + Palmitoyl-ACP (n-C16:0ACP) + Phosphate -> Acyl carrier protein + Hexadecanoyl-phosphate (n-C16:0)  (cytosol)
   Genes: WP_067616653.1

35. Acyl-phosphate:glycerol-3-phosphate acyltransferase (C16:0)
   Glycerol 3-phosphate + Hexadecanoyl-phosphate (n-C16:0) -> 1-hexadecanoyl-sn-glycerol 3-phosphate + H+ + Phosphate  (cytosol)
   Genes: WP_067616495.1

36. 1-hexadecanoyl-sn-glycerol 3-phosphate O-acyltransferase (n-C16:0), EC 2.3.1.51
   1-hexadecanoyl-sn-glycerol 3-phosphate + Palmitoyl-ACP (n-C16:0ACP) -> Acyl carrier protein + 1,2-dihexadecanoyl-sn-glycerol 3-phosphate  (cytosol)
   Genes: WP_067615611.1

37. CDP-diacylglycerol synthetase (n-C16:0), EC 2.7.7.41
   CTP + H+ + 1,2-dihexadecanoyl-sn-glycerol 3-phosphate -> CDP-1,2-dihexadecanoylglycerol + Diphosphate  (cytosol)
   Genes: WP_067616064.1 or WP_067617563.1

38. Phosphatidylglycerol synthase (n-C16:0), EC 2.7.8.5
   CDP-1,2-dihexadecanoylglycerol + Glycerol 3-phosphate -> CMP + H+ + Phosphatidylglycerophosphate (dihexadecanoyl, n-C16:0)  (cytosol)
   Genes: WP_067615842.1 or WP_067620193.1

39. Phosphatidylglycerol phosphate phosphatase (n-C16:0), EC 3.1.3.27
   H2O + Phosphatidylglycerophosphate (dihexadecanoyl, n-C16:0) -> Phosphatidylglycerol (dihexadecanoyl, n-C16:0) + Phosphate  (cytosol)
   Genes: WP_067616506.1

40. Phosphatidylserine syntase (n-C16:0), EC 2.7.8.8
   CDP-1,2-dihexadecanoylglycerol + L-Serine -> CMP + H+ + Phosphatidylserine (dihexadecanoyl, n-C16:0)  (cytosol)
   Genes: WP_067618552.1

41. Phosphatidylserine decarboxylase (n-C16:0), EC 4.1.1.65
   H+ + Phosphatidylserine (dihexadecanoyl, n-C16:0) -> CO2 + Phosphatidylethanolamine (dihexadecanoyl, n-C16:0)  (cytosol)
   Genes: WP_067618549.1

42. Acylphosphatase (C16:0)
   H2O + Hexadecanoyl-phosphate (n-C16:0) -> 2 H+ + Hexadecanoate (n-C16:0) + Phosphate  (cytosol)
   Genes: WP_067619361.1

43. 2-acyl-glycerophospho-ethanolamine acyltransferase (n-C16:0), EC 2.3.1.40
   2-Acyl-sn-glycero-3-phosphoethanolamine (n-C16:0) + ATP + Hexadecanoate (n-C16:0) -> AMP + Phosphatidylethanolamine (dihexadecanoyl, n-C16:0) + Diphosphate  (cytosol)
   Genes: WP_067615616.1

44. 2-acyl-glycerophospho-glycerol acyltransferase (n-C16:0)
   2-Acyl-sn-glycero-3-phosphoglycerol (n-C16:0) + ATP + Hexadecanoate (n-C16:0) -> AMP + Phosphatidylglycerol (dihexadecanoyl, n-C16:0) + Diphosphate  (cytosol)
   Genes: WP_067615616.1

45. Acyl-(acyl carrier protein):phosphate acyltransferase (C16:1)
   H+ + Cis-hexadec-9-enoyl-[acyl-carrier protein] (n-C16:1) + Phosphate -> Acyl carrier protein + Hexadecanoyl-phosphate (n-C16:1)  (cytosol)
   Genes: WP_067616653.1

46. Acyl-phosphate:glycerol-3-phosphate acyltransferase (C16:1)
   Glycerol 3-phosphate + Hexadecanoyl-phosphate (n-C16:1) -> 1-hexadec-9-enoyl-sn-glycerol 3-phosphate + H+ + Phosphate  (cytosol)
   Genes: WP_067616495.1

47. 1-hexadec-7-enoyl-sn-glycerol 3-phosphate O-acyltransferase (n-C16:1), EC 2.3.1.51
   1-hexadec-9-enoyl-sn-glycerol 3-phosphate + Cis-hexadec-9-enoyl-[acyl-carrier protein] (n-C16:1) -> Acyl carrier protein + 1,2-dihexadec-9-enoyl-sn-glycerol 3-phosphate  (cytosol)
   Genes: WP_067615611.1

48. CDP-diacylglycerol synthetase (n-C16:1), EC 2.7.7.41
   CTP + H+ + 1,2-dihexadec-9-enoyl-sn-glycerol 3-phosphate -> CDP-1,2-dihexadec-9-enoylglycerol + Diphosphate  (cytosol)
   Genes: WP_067616064.1 or WP_067617563.1

49. Phosphatidylglycerol synthase (n-C16:1), EC 2.7.8.5
   CDP-1,2-dihexadec-9-enoylglycerol + Glycerol 3-phosphate -> CMP + H+ + Phosphatidylglycerophosphate (dihexadec-9-enoyl, n-C16:1)  (cytosol)
   Genes: WP_067615842.1 or WP_067620193.1

50. Phosphatidylglycerol phosphate phosphatase (n-C16:1), EC 3.1.3.27
   H2O + Phosphatidylglycerophosphate (dihexadec-9-enoyl, n-C16:1) -> Phosphatidylglycerol (dihexadec-9-enoyl, n-C16:1) + Phosphate  (cytosol)
   Genes: WP_067616506.1

51. Phosphatidylserine syntase (n-C16:1), EC 2.7.8.8
   CDP-1,2-dihexadec-9-enoylglycerol + L-Serine -> CMP + H+ + Phosphatidylserine (dihexadec-9-enoyl, n-C16:1)  (cytosol)
   Genes: WP_067618552.1

52. Phosphatidylserine decarboxylase (n-C16:1), EC 4.1.1.65
   H+ + Phosphatidylserine (dihexadec-9-enoyl, n-C16:1) -> CO2 + Phosphatidylethanolamine (dihexadec-9enoyl, n-C16:1)  (cytosol)
   Genes: WP_067618549.1

53. Acylphosphatase (C16:1)
   H2O + Hexadecanoyl-phosphate (n-C16:1) -> 2 H+ + Hexadecenoate (n-C16:1) + Phosphate  (cytosol)
   Genes: WP_067619361.1

54. 2-acyl-glycerophospho-ethanolamine acyltransferase (n-C16:1)
   2-Acyl-sn-glycero-3-phosphoethanolamine (n-C16:1) + ATP + Hexadecenoate (n-C16:1) -> AMP + Phosphatidylethanolamine (dihexadec-9enoyl, n-C16:1) + Diphosphate  (cytosol)
   Genes: WP_067615616.1

55. 2-acyl-glycerophospho-glycerol acyltransferase (n-C16:1)
   2-Acyl-sn-glycero-3-phosphoglycerol (n-C16:1) + ATP + Hexadecenoate (n-C16:1) -> AMP + Phosphatidylglycerol (dihexadec-9-enoyl, n-C16:1) + Diphosphate  (cytosol)
   Genes: WP_067615616.1

56. Acyl-(acyl carrier protein):phosphate acyltransferase (C18:0)
   H+ + Octadecanoyl-ACP (n-C18:0ACP) + Phosphate -> Acyl carrier protein + Octadecanoyl-phosphate (n-C18:0)  (cytosol)
   Genes: WP_067616653.1

57. Acyl-phosphate:glycerol-3-phosphate acyltransferase (C18:0)
   Glycerol 3-phosphate + Octadecanoyl-phosphate (n-C18:0) -> 1-octadecanoyl-sn-glycerol 3-phosphate + H+ + Phosphate  (cytosol)
   Genes: WP_067616495.1

58. 1-octadecanoyl-sn-glycerol 3-phosphate O-acyltransferase (n-C18:0), EC 2.3.1.51
   1-octadecanoyl-sn-glycerol 3-phosphate + Octadecanoyl-ACP (n-C18:0ACP) -> Acyl carrier protein + 1,2-dioctadecanoyl-sn-glycerol 3-phosphate  (cytosol)
   Genes: WP_067615611.1

59. CDP-diacylglycerol synthetase (n-C18:0), EC 2.7.7.41
   CTP + H+ + 1,2-dioctadecanoyl-sn-glycerol 3-phosphate -> CDP-1,2-dioctadecanoylglycerol + Diphosphate  (cytosol)
   Genes: WP_067616064.1 or WP_067617563.1

60. Phosphatidylglycerol synthase (n-C18:0), EC 2.7.8.5
   CDP-1,2-dioctadecanoylglycerol + Glycerol 3-phosphate -> CMP + H+ + Phosphatidylglycerophosphate (dioctadecanoyl, n-C18:0)  (cytosol)
   Genes: WP_067615842.1 or WP_067620193.1

61. Phosphatidylglycerol phosphate phosphatase (n-C18:0), EC 3.1.3.27
   H2O + Phosphatidylglycerophosphate (dioctadecanoyl, n-C18:0) -> Phosphatidylglycerol (dioctadecanoyl, n-C18:0) + Phosphate  (cytosol)
   Genes: WP_067616506.1

62. Phosphatidylserine syntase (n-C18:0), EC 2.7.8.8
   CDP-1,2-dioctadecanoylglycerol + L-Serine -> CMP + H+ + Phosphatidylserine (dioctadecanoyl, n-C18:0)  (cytosol)
   Genes: WP_067618552.1

63. Phosphatidylserine decarboxylase (n-C18:0), EC 4.1.1.65
   H+ + Phosphatidylserine (dioctadecanoyl, n-C18:0) -> CO2 + Phosphatidylethanolamine (dioctadecanoyl, n-C18:0)  (cytosol)
   Genes: WP_067618549.1

64. Acylphosphatase (C18:0)
   H2O + Octadecanoyl-phosphate (n-C18:0) -> 2 H+ + Octadecanoate (n-C18:0) + Phosphate  (cytosol)
   Genes: WP_067619361.1

65. 2-acyl-glycerophospho-ethanolamine acyltransferase (n-C18:0), EC 2.3.1.40
   2-Acyl-sn-glycero-3-phosphoethanolamine (n-C18:0) + ATP + Octadecanoate (n-C18:0) -> AMP + Phosphatidylethanolamine (dioctadecanoyl, n-C18:0) + Diphosphate  (cytosol)
   Genes: WP_067615616.1

66. 2-acyl-glycerophospho-glycerol acyltransferase (n-C18:0)
   2-Acyl-sn-glycero-3-phosphoglycerol (n-C18:0) + ATP + Octadecanoate (n-C18:0) -> AMP + Phosphatidylglycerol (dioctadecanoyl, n-C18:0) + Diphosphate  (cytosol)
   Genes: WP_067615616.1

67. Acyl-(acyl carrier protein):phosphate acyltransferase (C18:1)
   H+ + Cis-octadec-11-enoyl-[acyl-carrier protein] (n-C18:1) + Phosphate -> Acyl carrier protein + Octadecanoyl-phosphate (n-C18:1)  (cytosol)
   Genes: WP_067616653.1

68. Acyl-phosphate:glycerol-3-phosphate acyltransferase (C18:1)
   Glycerol 3-phosphate + Octadecanoyl-phosphate (n-C18:1) -> 1-octadec-11-enoyl-sn-glycerol 3-phosphate + H+ + Phosphate  (cytosol)
   Genes: WP_067616495.1

69. 1-octadec-7-enoyl-sn-glycerol 3-phosphate O-acyltransferase (n-C18:1), EC 2.3.1.51
   1-octadec-11-enoyl-sn-glycerol 3-phosphate + Cis-octadec-11-enoyl-[acyl-carrier protein] (n-C18:1) -> Acyl carrier protein + 1,2-dioctadec-11-enoyl-sn-glycerol 3-phosphate  (cytosol)
   Genes: WP_067615611.1

70. CDP-diacylglycerol synthetase (n-C18:1), EC 2.7.7.41
   CTP + H+ + 1,2-dioctadec-11-enoyl-sn-glycerol 3-phosphate -> CDP-1,2-dioctadec-11-enoylglycerol + Diphosphate  (cytosol)
   Genes: WP_067616064.1 or WP_067617563.1

71. Phosphatidylglycerol synthase (n-C18:1), EC 2.7.8.5
   CDP-1,2-dioctadec-11-enoylglycerol + Glycerol 3-phosphate -> CMP + H+ + Phosphatidylglycerophosphate (dioctadec-11-enoyl, n-C18:1)  (cytosol)
   Genes: WP_067615842.1 or WP_067620193.1

72. Phosphatidylglycerol phosphate phosphatase (n-C18:1), EC 3.1.3.27
   H2O + Phosphatidylglycerophosphate (dioctadec-11-enoyl, n-C18:1) -> Phosphatidylglycerol (dioctadec-11-enoyl, n-C18:1) + Phosphate  (cytosol)
   Genes: WP_067616506.1

73. Phosphatidylserine syntase (n-C18:1), EC 2.7.8.8
   CDP-1,2-dioctadec-11-enoylglycerol + L-Serine -> CMP + H+ + Phosphatidylserine (dioctadec-11-enoyl, n-C18:1)  (cytosol)
   Genes: WP_067618552.1

74. Phosphatidylserine decarboxylase (n-C18:1), EC 4.1.1.65
   H+ + Phosphatidylserine (dioctadec-11-enoyl, n-C18:1) -> CO2 + Phosphatidylethanolamine (dioctadec-11-enoyl, n-C18:1)  (cytosol)
   Genes: WP_067618549.1

75. Acylphosphatase (C18:1)
   H2O + Octadecanoyl-phosphate (n-C18:1) -> 2 H+ + Octadecenoate (n-C18:1) + Phosphate  (cytosol)
   Genes: WP_067619361.1

76. 2-acyl-glycerophospho-ethanolamine acyltransferase (n-C18:1)
   2-Acyl-sn-glycero-3-phosphoethanolamine (n-C18:1) + ATP + Octadecenoate (n-C18:1) -> AMP + Phosphatidylethanolamine (dioctadec-11-enoyl, n-C18:1) + Diphosphate  (cytosol)
   Genes: WP_067615616.1

77. 2-acyl-glycerophospho-glycerol acyltransferase (n-C18:1)
   2-Acyl-sn-glycero-3-phosphoglycerol (n-C18:1) + ATP + Octadecenoate (n-C18:1) -> AMP + Phosphatidylglycerol (dioctadec-11-enoyl, n-C18:1) + Diphosphate  (cytosol)
   Genes: WP_067615616.1

78. Lysophospholipase L2 (2-acylglycerophosphoethanolamine, n-C12:0)
   2-Acyl-sn-glycero-3-phosphoethanolamine (n-C12:0) + H2O -> Dodecanoate (n-C12:0) + Sn-Glycero-3-phosphoethanolamine + H+  (cytosol)

79. Glycerophosphodiester phosphodiesterase (Glycerophosphoethanolamine), EC 3.1.4.46
   Sn-Glycero-3-phosphoethanolamine + H2O -> Ethanolamine + Glycerol 3-phosphate + H+  (cytosol)

80. Glycerol-3-phosphate dehydrogenase (NAD), EC 1.1.1.94
   Glycerol 3-phosphate + NAD+ <-> Dihydroxyacetone phosphate + H+ + NADH  (cytosol)
   Genes: WP_083186583.1

81. Lysophospholipase L2 (2-acylglycerophosphoethanolamine, n-C14:0)
   2-Acyl-sn-glycero-3-phosphoethanolamine (n-C14:0) + H2O -> Sn-Glycero-3-phosphoethanolamine + H+ + Tetradecanoate (n-C14:0)  (cytosol)

82. Lysophospholipase L2 (2-acylglycerophosphoethanolamine, n-C14:1)
   2-Acyl-sn-glycero-3-phosphoethanolamine (n-C14:1) + H2O -> Sn-Glycero-3-phosphoethanolamine + H+ + Tetradecenoate (n-C14:1)  (cytosol)

83. Lysophospholipase L2 (2-acylglycerophosphoethanolamine, n-C16:1)
   2-Acyl-sn-glycero-3-phosphoethanolamine (n-C16:1) + H2O -> Sn-Glycero-3-phosphoethanolamine + H+ + Hexadecenoate (n-C16:1)  (cytosol)

84. Lysophospholipase L2 (2-acylglycerophosphoglycerol, n-C12:0)
   2-Acyl-sn-glycero-3-phosphoglycerol (n-C12:0) + H2O -> Dodecanoate (n-C12:0) + Glycerophosphoglycerol + H+  (cytosol)

85. Glycerophosphodiester phosphodiesterase (Glycerophosphoglycerol), EC 3.1.4.46
   Glycerophosphoglycerol + H2O -> Glycerol + Glycerol 3-phosphate + H+  (cytosol)

86. Lysophospholipase L2 (2-acylglycerophosphoglycerol, n-C14:0)
   2-Acyl-sn-glycero-3-phosphoglycerol (n-C14:0) + H2O -> Glycerophosphoglycerol + H+ + Tetradecanoate (n-C14:0)  (cytosol)

87. Lysophospholipase L2 (2-acylglycerophosphoglycerol, n-C14:1)
   2-Acyl-sn-glycero-3-phosphoglycerol (n-C14:1) + H2O -> Glycerophosphoglycerol + H+ + Tetradecenoate (n-C14:1)  (cytosol)

88. Lysophospholipase L2 (2-acylglycerophosphoglycerol, n-C16:1)
   2-Acyl-sn-glycero-3-phosphoglycerol (n-C16:1) + H2O -> Glycerophosphoglycerol + H+ + Hexadecenoate (n-C16:1)  (cytosol)

89. Phosphatidylglycerol phosphate phosphatase (periplasm, n-C14:0), EC 3.1.3.27
   H2O + Phosphatidylglycerophosphate (didodecanoyl, n-C12:0) -> Phosphatidylglycerol (didodecanoyl, n-C12:0) + Phosphate  (periplasm)
   Genes: WP_067616506.1

90. Phospholipase A1 (phosphatidylglycerol, n-C12:0) (periplasm)
   H2O + Phosphatidylglycerol (didodecanoyl, n-C12:0) -> 2-Acyl-sn-glycero-3-phosphoglycerol (n-C12:0) + Dodecanoate (n-C12:0) + H+  (periplasm)

91. Phosphatidylglycerol phosphate phosphatase (periplasm, n-C14:0)
   H2O + Phosphatidylglycerophosphate (ditetradecanoyl, n-C14:0) -> Phosphatidylglycerol (ditetradecanoyl, n-C14:0) + Phosphate  (periplasm)
   Genes: WP_067616506.1

92. Phospholipase A1 (phosphatidylglycerol, n-C14:0) (periplasm)
   H2O + Phosphatidylglycerol (ditetradecanoyl, n-C14:0) -> 2-Acyl-sn-glycero-3-phosphoglycerol (n-C14:0) + H+ + Tetradecanoate (n-C14:0)  (periplasm)

93. Phosphatidylglycerol phosphate phosphatase (periplasm, n-C14:1)
   H2O + Phosphatidylglycerophosphate (ditetradec-7-enoyl, n-C14:1) -> Phosphatidylglycerol (ditetradec-7-enoyl, n-C14:1) + Phosphate  (periplasm)
   Genes: WP_067616506.1

94. Phospholipase A1 (phosphatidylglycerol, n-C14:1) (periplasm)
   H2O + Phosphatidylglycerol (ditetradec-7-enoyl, n-C14:1) -> 2-Acyl-sn-glycero-3-phosphoglycerol (n-C14:1) + H+ + Tetradecenoate (n-C14:1)  (periplasm)

95. Phosphatidylglycerol phosphate phosphatase (periplasm, n-C16:0), EC 3.1.3.27
   H2O + Phosphatidylglycerophosphate (dihexadecanoyl, n-C16:0) -> Phosphatidylglycerol (dihexadecanoyl, n-C16:0) + Phosphate  (periplasm)
   Genes: WP_067616506.1

96. Phospholipase A1 (phosphatidylglycerol, n-C16:0) (periplasm)
   H2O + Phosphatidylglycerol (dihexadecanoyl, n-C16:0) -> 2-Acyl-sn-glycero-3-phosphoglycerol (n-C16:0) + H+ + Hexadecanoate (n-C16:0)  (periplasm)

97. Phospholipase A2 (phosphatidylglycerol, n-C16:0) (periplasm)
   H2O + Phosphatidylglycerol (dihexadecanoyl, n-C16:0) -> 1-Acyl-sn-glycero-3-phosphoglycerol (n-C16:0) + H+ + Hexadecanoate (n-C16:0)  (periplasm)

98. Lysophospholipase L1 (2-acylglycerophosphoglycerol, n-C16:0) (periplasm)
   1-Acyl-sn-glycero-3-phosphoglycerol (n-C16:0) + H2O -> Glycerophosphoglycerol + H+ + Hexadecanoate (n-C16:0)  (periplasm)

99. Phosphatidylglycerol phosphate phosphatase (periplasm, n-C16:1), EC 3.1.3.27
   H2O + Phosphatidylglycerophosphate (dihexadec-9-enoyl, n-C16:1) -> Phosphatidylglycerol (dihexadec-9-enoyl, n-C16:1) + Phosphate  (periplasm)
   Genes: WP_067616506.1

100. Phospholipase A1 (phosphatidylglycerol, n-C16:1) (periplasm)
   H2O + Phosphatidylglycerol (dihexadec-9-enoyl, n-C16:1) -> 2-Acyl-sn-glycero-3-phosphoglycerol (n-C16:1) + H+ + Hexadecenoate (n-C16:1)  (periplasm)

101. Phospholipase A2 (phosphatidylglycerol, n-C16:1) (periplasm)
   H2O + Phosphatidylglycerol (dihexadec-9-enoyl, n-C16:1) -> 1-Acyl-sn-glycero-3-phosphoglycerol (n-C16:1) + H+ + Hexadecenoate (n-C16:1)  (periplasm)

102. Lysophospholipase L1 (2-acylglycerophosphoglycerol, n-C16:1) (periplasm)
   1-Acyl-sn-glycero-3-phosphoglycerol (n-C16:1) + H2O -> Glycerophosphoglycerol + H+ + Hexadecenoate (n-C16:1)  (periplasm)

103. Phosphatidylglycerol phosphate phosphatase (periplasm, n-C18:0), EC 3.1.3.27
   H2O + Phosphatidylglycerophosphate (dioctadecanoyl, n-C18:0) -> Phosphatidylglycerol (dioctadecanoyl, n-C18:0) + Phosphate  (periplasm)
   Genes: WP_067616506.1

104. Phospholipase A1 (phosphatidylglycerol, n-C18:0) (periplasm)
   H2O + Phosphatidylglycerol (dioctadecanoyl, n-C18:0) -> 2-Acyl-sn-glycero-3-phosphoglycerol (n-C18:0) + H+ + Octadecanoate (n-C18:0)  (periplasm)

105. Phospholipase A2 (phosphatidylglycerol, n-C18:0) (periplasm)
   H2O + Phosphatidylglycerol (dioctadecanoyl, n-C18:0) -> 1-Acyl-sn-glycero-3-phosphoglycerol (n-C18:0) + H+ + Octadecanoate (n-C18:0)  (periplasm)

106. Lysophospholipase L1 (2-acylglycerophosphoglycerol, n-C18:0) (periplasm)
   1-Acyl-sn-glycero-3-phosphoglycerol (n-C18:0) + H2O -> Glycerophosphoglycerol + H+ + Octadecanoate (n-C18:0)  (periplasm)

107. Phosphatidylglycerol phosphate phosphatase (periplasm, n-C18:1), EC 3.1.3.27
   H2O + Phosphatidylglycerophosphate (dioctadec-11-enoyl, n-C18:1) -> Phosphatidylglycerol (dioctadec-11-enoyl, n-C18:1) + Phosphate  (periplasm)
   Genes: WP_067616506.1

108. Phospholipase A1 (phosphatidylglycerol, n-C18:1) (periplasm)
   H2O + Phosphatidylglycerol (dioctadec-11-enoyl, n-C18:1) -> 2-Acyl-sn-glycero-3-phosphoglycerol (n-C18:1) + H+ + Octadecenoate (n-C18:1)  (periplasm)

109. Phospholipase A2 (phosphatidylglycerol, n-C18:1) (periplasm)
   H2O + Phosphatidylglycerol (dioctadec-11-enoyl, n-C18:1) -> 1-Acyl-sn-glycero-3-phosphoglycerol (n-C18:1) + H+ + Octadecenoate (n-C18:1)  (periplasm)

110. Lysophospholipase L1 (2-acylglycerophosphoglycerol, n-C18:1) (periplasm)
   1-Acyl-sn-glycero-3-phosphoglycerol (n-C18:1) + H2O -> Glycerophosphoglycerol + H+ + Octadecenoate (n-C18:1)  (periplasm)

111. Phospholipase A1 (phosphatidylethanolamine, n-C12:0) (periplasm)
   H2O + Phosphatidylethanolamine (didodecanoyl, n-C12:0) -> 2-Acyl-sn-glycero-3-phosphoethanolamine (n-C12:0) + Dodecanoate (n-C12:0) + H+  (periplasm)

112. Phospholipase A1 (phosphatidylethanolamine, n-C14:0) (periplasm)
   H2O + Phosphatidylethanolamine (ditetradecanoyl, n-C14:0) -> 2-Acyl-sn-glycero-3-phosphoethanolamine (n-C14:0) + H+ + Tetradecanoate (n-C14:0)  (periplasm)

113. Phospholipase A1 (phosphatidylethanolamine, n-C14:1) (periplasm)
   H2O + Phosphatidylethanolamine (ditetradec-7-enoyl, n-C14:1) -> 2-Acyl-sn-glycero-3-phosphoethanolamine (n-C14:1) + H+ + Tetradecenoate (n-C14:1)  (periplasm)

114. Phospholipase A1 (phosphatidylethanolamine, n-C16:1) (periplasm)
   H2O + Phosphatidylethanolamine (dihexadec-9enoyl, n-C16:1) -> 2-Acyl-sn-glycero-3-phosphoethanolamine (n-C16:1) + H+ + Hexadecenoate (n-C16:1)  (periplasm)

115. Phospholipase A1 (phosphatidylethanolamine, n-C18:1) (periplasm)
   H2O + Phosphatidylethanolamine (dioctadec-11-enoyl, n-C18:1) -> 2-Acyl-sn-glycero-3-phosphoethanolamine (n-C18:1) + H+ + Octadecenoate (n-C18:1)  (periplasm)

116. Phospholipase A2 (phosphatidylethanolamine, n-C16:0) (periplasm)
   H2O + Phosphatidylethanolamine (dihexadecanoyl, n-C16:0) -> 1-Acyl-sn-glycero-3-phosphoethanolamine (n-C16:0) + H+ + Hexadecanoate (n-C16:0)  (periplasm)

117. Lysophospholipase L1 (2-acylglycerophosphoethanolamine, n-C16:0) (periplasm)
   1-Acyl-sn-glycero-3-phosphoethanolamine (n-C16:0) + H2O -> Sn-Glycero-3-phosphoethanolamine + H+ + Hexadecanoate (n-C16:0)  (periplasm)

118. Phospholipase A2 (phosphatidylethanolamine, n-C18:0) (periplasm)
   H2O + Phosphatidylethanolamine (dioctadecanoyl, n-C18:0) -> 1-Acyl-sn-glycero-3-phosphoethanolamine (n-C18:0) + H+ + Octadecanoate (n-C18:0)  (periplasm)

119. Lysophospholipase L1 (2-acylglycerophosphoethanolamine, n-C18:0) (periplasm)
   1-Acyl-sn-glycero-3-phosphoethanolamine (n-C18:0) + H2O -> Sn-Glycero-3-phosphoethanolamine + H+ + Octadecanoate (n-C18:0)  (periplasm)

120. Phospholipase A2 (phosphatidylethanolamine, n-C18:1) (periplasm)
   H2O + Phosphatidylethanolamine (dioctadec-11-enoyl, n-C18:1) -> 1-Acyl-sn-glycero-3-phosphoethanolamine (n-C18:1) + H+ + Octadecenoate (n-C18:1)  (periplasm)

121. Lysophospholipase L1 (2-acylglycerophosphoethanolamine, n-C18:1) (periplasm)
   1-Acyl-sn-glycero-3-phosphoethanolamine (n-C18:1) + H2O -> Sn-Glycero-3-phosphoethanolamine + H+ + Octadecenoate (n-C18:1)  (periplasm)

122. Sulfite reductase
   5 H+ + 3 NADH + Sulfite -> 3 H2O + Hydrogen sulfide + 3 NAD+  (cytosol)

Genes: WP_067615616.1, WP_067616653.1, WP_067615611.1, WP_067616495.1, WP_067619361.1, WP_067616064.1, WP_067617563.1, WP_083186583.1, WP_067616506.1, WP_067615842.1, WP_067620193.1, WP_067618549.1, WP_067618552.1